GMP biosynthesis via salvage pathway in Pseudoalteromonas translucida TAC125

Class: Purine metabolism. Proteins placed by automatic annotation (unreviewed entries).

Member: inosine kinase (EC 2.7.1.73). Genes: gsk (PSHAa2334, Q3IHY8)
  inosine + ATP = IMP + ADP + H(+) [RHEA:21140]
  guanosine + ATP = GMP + ADP + H(+) [RHEA:27710]
